Organism: Martinezella hainanensis. Proteins placed by automatic annotation (unreviewed entries).

Sub-pathway: D-fructose 6-phosphate from N-acetylneuraminate
Step 3 of 5: N-acylglucosamine-6-phosphate 2-epimerase (EC 5.1.3.9); N-acylmannosamine kinase (EC 2.7.1.60). Genes: nanE (GA0061100_103599, A0A1C3UZ13)
  an N-acyl-D-glucosamine 6-phosphate = an N-acyl-D-mannosamine 6-phosphate [RHEA:23932]
  an N-acyl-D-mannosamine + ATP = an N-acyl-D-mannosamine 6-phosphate + ADP + H(+) [RHEA:23832]

Pathway: N-acetylneuraminate degradation (amino-sugar metabolism) in Martinezella hainanensis.
